# Lysine biosynthesis - Galbibacter sp. BG1
KEGG pathway gaa00300
Organism: Galbibacter sp. BG1 (Prokaryotes > Bacteria > Bacteroidota > Galbibacter)
The steps and any description are KEGG's general ones. This genome's genes are matched to them by orthology.
Only part of this genome's gene assignments is listed here.
Class: Metabolism > Amino acid metabolism

Lysine biosynthesis, DAP aminotransferase pathway, aspartate => lysine (module M00527, complete in this genome)
1. L-Aspartate => 4-Phospho-L-aspartate. ATP + L-Aspartate <=> ADP + 4-Phospho-L-aspartate (R00480, EC 2.7.2.4). Catalysed by aspartate kinase: HX109_08065; bifunctional aspartokinase / homoserine dehydrogenase 1: thrA (HX109_00040), thrA (HX109_09395).
2. 4-Phospho-L-aspartate => L-Aspartate 4-semialdehyde. L-Aspartate 4-semialdehyde + Orthophosphate + NADP+ <=> 4-Phospho-L-aspartate + NADPH + H+ (R02291, EC 1.2.1.11). Catalysed by aspartate-semialdehyde dehydrogenase: HX109_06210.
3. L-Aspartate 4-semialdehyde => (2S,4S)-4-Hydroxy-2,3,4,5-tetrahydrodipicolinate. L-Aspartate 4-semialdehyde + Pyruvate <=> (2S,4S)-4-Hydroxy-2,3,4,5-tetrahydrodipicolinate + H2O (R10147, EC 4.3.3.7). Catalysed by 4-hydroxy-tetrahydrodipicolinate synthase: HX109_12835.
4. (2S,4S)-4-Hydroxy-2,3,4,5-tetrahydrodipicolinate => 2,3,4,5-Tetrahydrodipicolinate. 2,3,4,5-Tetrahydrodipicolinate + NAD+ + H2O <=> (2S,4S)-4-Hydroxy-2,3,4,5-tetrahydrodipicolinate + NADH + H+ (R04198, EC 1.17.1.8). Catalysed by 4-hydroxy-tetrahydrodipicolinate reductase: dapB (HX109_11360). Alternatively: 2,3,4,5-Tetrahydrodipicolinate + NADP+ + H2O <=> (2S,4S)-4-Hydroxy-2,3,4,5-tetrahydrodipicolinate + NADPH + H+ (R04199, EC 1.17.1.8). Catalysed by 4-hydroxy-tetrahydrodipicolinate reductase: dapB.
5. 2,3,4,5-Tetrahydrodipicolinate <=> LL-2,6-Diaminoheptanedioate. LL-2,6-Diaminoheptanedioate + 2-Oxoglutarate <=> 2,3,4,5-Tetrahydrodipicolinate + L-Glutamate + H2O (R07613, EC 2.6.1.83). Catalysed by LL-diaminopimelate aminotransferase: HX109_09490.
6. LL-2,6-Diaminoheptanedioate <=> meso-2,6-Diaminoheptanedioate (R02735, EC 5.1.1.7). Catalysed by diaminopimelate epimerase: HX109_01350.
7. meso-2,6-Diaminoheptanedioate => L-Lysine. meso-2,6-Diaminoheptanedioate <=> L-Lysine + CO2 (R00451, EC 4.1.1.20). Catalysed by diaminopimelate decarboxylase: lysA (HX109_00660).

Lysine biosynthesis, succinyl-DAP pathway, aspartate => lysine (module M00016, partly present)
1. L-Aspartate => 4-Phospho-L-aspartate. Reaction R00480 (HX109_08065, thrA), as in step 1 of module M00527.
2. 4-Phospho-L-aspartate => L-Aspartate 4-semialdehyde. Reaction R02291 (HX109_06210), as in step 2 of module M00527.
3. L-Aspartate 4-semialdehyde => (2S,4S)-4-Hydroxy-2,3,4,5-tetrahydrodipicolinate. Reaction R10147 (HX109_12835), as in step 3 of module M00527.
4. (2S,4S)-4-Hydroxy-2,3,4,5-tetrahydrodipicolinate => 2,3,4,5-Tetrahydrodipicolinate. Reaction R04198 (dapB), as in step 4 of module M00527. Alternatively: Reaction R04199 (dapB), as in step 4 of module M00527.
5. 2,3,4,5-Tetrahydrodipicolinate => N-Succinyl-2-L-amino-6-oxoheptanedioate. Succinyl-CoA + 2,3,4,5-Tetrahydrodipicolinate + H2O <=> CoA + N-Succinyl-2-L-amino-6-oxoheptanedioate (R04365, EC 2.3.1.117). Catalysed by 2,3,4,5-tetrahydropyridine-2,6-dicarboxylate N-succinyltransferase: HX109_00360.
6. N-Succinyl-2-L-amino-6-oxoheptanedioate <=> N-Succinyl-LL-2,6-diaminoheptanedioate. N-Succinyl-LL-2,6-diaminoheptanedioate + 2-Oxoglutarate <=> N-Succinyl-2-L-amino-6-oxoheptanedioate + L-Glutamate (R04475, EC 2.6.1.17). Catalysed by acetylornithine/N-succinyldiaminopimelate aminotransferase: HX109_12155, HX109_14495.
7. N-Succinyl-LL-2,6-diaminoheptanedioate => LL-2,6-Diaminoheptanedioate. Reaction R02734.
8. LL-2,6-Diaminoheptanedioate <=> meso-2,6-Diaminoheptanedioate. Reaction R02735 (HX109_01350), as in step 6 of module M00527.
9. meso-2,6-Diaminoheptanedioate => L-Lysine. Reaction R00451 (lysA), as in step 7 of module M00527.

Further reactions
- meso-2,6-Diaminoheptanedioate => UDP-N-acetylmuramoyl-L-alanyl-gamma-D-glutamyl-meso-2,6-diaminopimelate. ATP + UDP-N-acetylmuramoyl-L-alanyl-D-glutamate + meso-2,6-Diaminoheptanedioate <=> ADP + Orthophosphate + UDP-N-acetylmuramoyl-L-alanyl-gamma-D-glutamyl-meso-2,6-diaminopimelate (R02788, EC 6.3.2.13). Catalysed by UDP-N-acetylmuramoyl-L-alanyl-D-glutamate--2,6-diaminopimelate ligase: HX109_09635.
- UDP-N-acetylmuramoyl-L-alanyl-gamma-D-glutamyl-meso-2,6-diaminopimelate => UDP-N-acetylmuramoyl-L-alanyl-D-glutamyl-6-carboxy-L-lysyl-D-alanyl-D-alanine. ATP + UDP-N-acetylmuramoyl-L-alanyl-gamma-D-glutamyl-meso-2,6-diaminopimelate + D-Alanyl-D-alanine <=> ADP + Orthophosphate + UDP-N-acetylmuramoyl-L-alanyl-D-glutamyl-6-carboxy-L-lysyl-D-alanyl-D-alanine (R04617, EC 6.3.2.10). Catalysed by UDP-N-acetylmuramoyl-tripeptide--D-alanyl-D-alanine ligase: HX109_08690.
- L-Homoserine <=> L-Aspartate 4-semialdehyde. L-Homoserine + NAD+ <=> L-Aspartate 4-semialdehyde + NADH + H+ (R01773, EC 1.1.1.3). Catalysed by bifunctional aspartokinase / homoserine dehydrogenase 1: thrA.
- L-Homoserine <=> L-Aspartate 4-semialdehyde. L-Homoserine + NADP+ <=> L-Aspartate 4-semialdehyde + NADPH + H+ (R01775, EC 1.1.1.3). Catalysed by bifunctional aspartokinase / homoserine dehydrogenase 1: thrA.

Modules complete in this genome
- Lysine biosynthesis, DAP aminotransferase pathway, aspartate => lysine (M00527)
